MapMan bin: Vesicle trafficking > post-Golgi trafficking > vesicle tethering > RAB-GTPase guanyl-nucleotide exchange > RAB-H1 GTPase nucleotide exchange factor (LOT)
Species: Sorghum bicolor
Database: MapMan bin assignment (PLAZA 5.0)
Identifier: 22.3.4.3.1
Parent bin: Vesicle trafficking > post-Golgi trafficking > vesicle tethering > RAB-GTPase guanyl-nucleotide exchange

Genes assigned to this bin (1):
- LOC8082584 (uncharacterized LOC8082584)
